One subsystem of KBase model GCF_000520015.2, a genome-scale metabolic model of Chania multitudinisentens RB-25: 4 reactions and 12 genes.
The model file names no subsystems; reactions are grouped by the subsystem or pathway that their identifiers have in BiGG, VMH, KEGG or MetaCyc, so a group may be only a fragment of its pathway.

1. ATP:glycerol 3-phosphotransferase, EC 2.7.1.30
   ATP + Glycerol <=> ADP + H+ + Glycerol-3-phosphate  (cytosol)
   Genes: Z042_RS04720

2. Glycerol:NAD+ oxidoreductase, EC 1.1.1.-, 1.1.1.1, 1.1.1.21
   NAD + Glycerol <=> NADH + H+ + D-Glyceraldehyde  (cytosol)
   Genes: Z042_RS15245 and Z042_RS07860 and Z042_RS07845 and Z042_RS24135 and Z042_RS03330 and Z042_RS01460

3. D-Glyceraldehyde:NAD+ oxidoreductase, EC 1.2.1.3
   H2O + NAD + D-Glyceraldehyde => NADH + 2 H+ + Glycerate  (cytosol)
   Genes: Z042_RS03705 and Z042_RS08945 and Z042_RS07190

4. ATP:glycerone phosphotransferase, EC 2.7.1.29
   ATP + Glycerone <=> ADP + H+ + Glycerone-phosphate  (cytosol)
   Genes: Z042_RS11340 or Z042_RS11335

Genes: Z042_RS04720, Z042_RS15245, Z042_RS07860, Z042_RS07845, Z042_RS24135, Z042_RS03330, Z042_RS01460, Z042_RS11340, Z042_RS11335, Z042_RS03705, Z042_RS08945, Z042_RS07190

Subsystem: Glycerolipid metabolism